Organism: Pichia inconspicua. Proteins placed by automatic annotation (unreviewed entries).

Sub-pathway: 2-oxobutanoate from L-threonine
Step 1 of 1: threonine ammonia-lyase (EC 4.3.1.19). Genes: CANINC_000366 (A0A4T0X6A5)
  L-threonine = 2-oxobutanoate + NH4(+) [RHEA:22108]

Sub-pathway: L-isoleucine from 2-oxobutanoate
Step 1 of 4: acetolactate synthase (EC 2.2.1.6). Genes: CANINC_004383 (A0A4T0WXB5)
  2 pyruvate + H(+) = (2S)-2-acetolactate + CO2 [RHEA:25249]
Step 2 of 4: ketol-acid reductoisomerase (NADP(+)) (EC 1.1.1.86); ketol-acid reductoisomerase [NAD(P)(+)] (EC 1.1.1.383). Genes: CANINC_002499 (A0A4T0X2H9)
  (2R)-2,3-dihydroxy-3-methylbutanoate + NADP(+) = (2S)-2-acetolactate + NADPH + H(+) [RHEA:22068]
  (2R,3R)-2,3-dihydroxy-3-methylpentanoate + NADP(+) = (S)-2-ethyl-2-hydroxy-3-oxobutanoate + NADPH + H(+) [RHEA:13493]
Step 3 of 4: dihydroxy-acid dehydratase (EC 4.2.1.9). Genes: CANINC_001794 (A0A4T0X3B5)
  (2R)-2,3-dihydroxy-3-methylbutanoate = 3-methyl-2-oxobutanoate + H2O [RHEA:24809]
  (2R,3R)-2,3-dihydroxy-3-methylpentanoate = (S)-3-methyl-2-oxopentanoate + H2O [RHEA:27694]

Not placed at a step:
Other members. Genes: CANINC_003472 (A0A4T0WYN2)

Pathway: L-isoleucine biosynthesis (amino-acid biosynthesis) in Pichia inconspicua.
